AGORA2 Succinatimonas hippei YIT 12066: Nucleotide salvage pathway
Organism: Succinatimonas hippei YIT 12066
3 reactions and 2 genes.

- Adenine + 5-Phospho-alpha-D-ribose 1-diphosphate => AMP + Diphosphate in the cytosol. Adenine Phosphoribosyltransferase (EC 2.4.2.7, 2.4.2.8), encoded by 762983.3.peg.1958. Rhea 16612; KEGG R00190; MetaNetX MNXR95482.
- Guanine + 5-Phospho-alpha-D-ribose 1-diphosphate => GMP + Diphosphate in the cytosol. Guanine Phosphoribosyltransferase (EC 2.4.2.22, 2.4.2.7, 2.4.2.8), encoded by 762983.3.peg.1895. Rhea 25427; KEGG R01229; MetaNetX MNXR100409.
- Hypoxanthine + 5-Phospho-alpha-D-ribose 1-diphosphate => IMP + Diphosphate in the cytosol. Hypoxanthine Phosphoribosyltransferase (Hypoxanthine) (EC 2.4.2.8), encoded by 762983.3.peg.1895. Rhea 17976; KEGG R01132; MetaNetX MNXR100752.